Lipoprotein biosynthesis (N-acyl transfer) in Vibrio quintilis

Class: Protein modification. Proteins placed by automatic annotation (unreviewed entries).

Member: apolipoprotein N-acyltransferase (EC 2.3.1.269). Genes: lnt (VQ7734_03764, A0A1M7YZH0)
  N-terminal S-1,2-diacyl-sn-glyceryl-L-cysteinyl-[lipoprotein] + a glycerophospholipid = N-acyl-S-1,2-diacyl-sn-glyceryl-L-cysteinyl-[lipoprotein] + a 2-acyl-sn-glycero-3-phospholipid + H(+) [RHEA:48228]
